Cell wall organisation > cellulose > cellulose modification > class-B endo-1,4-beta-glucanase
Trochodendron aralioides, MapMan bin assignment (PLAZA 5.0)

Identifier: 21.1.3.1
Parent bin: Cell wall organisation > cellulose > cellulose modification

Genes assigned to this bin (4):
- TAR362G0383
- TAR381G0720
- TAR622G0510
- TAR628G0835
